Phospholipid metabolism in Actinophytocola xinjiangensis

Class: Lipid metabolism. Proteins placed by automatic annotation (unreviewed entries).

Other members. Genes: BLA60_36075 (A0A7Z0WFB2), BLA60_16705 (A0A7Z0WPS5)
